Organism: Halomarina sp. BCD28, genome GCF_024227715.1 (Euryarchaeota); 1 of 2 orthologous groups of one pathway present.

- AsnB, Asparagine synthetase B (glutamine-hydrolyzing) (COG0367; EC 6.3.5.4): NKG96_RS13625 (WP_254535527.1, 632 aa), NKG96_RS14650 (WP_254535839.1, 618 aa), NKG96_RS14800 (WP_254535903.1, 627 aa)
  L-aspartate + L-glutamine + ATP + H2O = L-asparagine + L-glutamate + AMP + diphosphate + H(+)
Not found in this genome: AsnA (COG2502)

Pathway or system: Asparagine biosynthesis.
